MapMan bin: Amino acid metabolism > biosynthesis > pyruvate family > pyruvate-derived amino acids > leucine > isopropylmalate isomerase heterodimer > small subunit
Species: Acer truncatum
Database: MapMan bin assignment (PLAZA 5.0)
Identifier: 4.1.3.2.5.2.2
Parent bin: Amino acid metabolism > biosynthesis > pyruvate family > pyruvate-derived amino acids > leucine > isopropylmalate isomerase heterodimer

Genes assigned to this bin (1):
- Atru.chr9.1286
